Organism: Cnuella takakiae. Proteins placed by automatic annotation (unreviewed entries).

Other members. Genes: SAMN05444008_11170 (A0A1M5DST9)

Pathway: dimethylallyl diphosphate biosynthesis (isoprenoid biosynthesis) in Cnuella takakiae.
